# Galactose metabolism - Leptodesmis sichuanensis
KEGG pathway lsc00052
Organism: Leptodesmis sichuanensis (Prokaryotes > Bacteria > Cyanobacteriota > Leptodesmis)
Genes are placed on KEGG's reference pathway by orthology. The organism may not use every step.
Class: Metabolism > Carbohydrate metabolism

[Reactions]
- UDP-alpha-D-galactose <=> UDP-glucose. UDP-glucose <=> UDP-alpha-D-galactose (R00291, EC 5.1.3.2). Catalysed by UDP-glucose 4-epimerase: galE (KIK02_21535).
- D-Tagatose 6-phosphate <=> D-Tagatose 1,6-bisphosphate. D-Tagatose 6-phosphate + ATP <=> D-Tagatose 1,6-bisphosphate + ADP (R03236, EC 2.7.1.11). Catalysed by ATP-dependent phosphofructokinase / diphosphate-dependent phosphofructokinase: KIK02_08900, KIK02_12010, KIK02_20980.
- D-Tagatose 1,6-bisphosphate <=> Glycerone phosphate + D-Glyceraldehyde 3-phosphate (R01069, EC 4.1.2.40). Catalysed by tagatose 1,6-diphosphate aldolase GatY/KbaY: KIK02_05435.
- alpha-D-Glucose <=> alpha-D-Glucose 6-phosphate. ATP + alpha-D-Glucose <=> ADP + alpha-D-Glucose 6-phosphate (R01786, EC 2.7.1.2). Catalysed by glucokinase: KIK02_00490; glucokinase: KIK02_14215.
- Sucrose => D-Glucose + D-Fructose. Sucrose + H2O <=> D-Fructose + D-Glucose (R00801, EC 3.2.1.26). Catalysed by beta-fructofuranosidase: KIK02_10630.
- Raffinose => Melibiose. Raffinose + H2O <=> Melibiose + D-Fructose (R02410, EC 3.2.1.26). Catalysed by beta-fructofuranosidase: KIK02_10630.
- Stachyose => D-Gal alpha 1->6D-Gal alpha 1->6D-Glucose. Stachyose + H2O <=> D-Gal alpha 1->6D-Gal alpha 1->6D-Glucose + D-Fructose (R03635, EC 3.2.1.26). Catalysed by beta-fructofuranosidase: KIK02_10630.
- D-Glucose 1-phosphate <=> alpha-D-Glucose 6-phosphate (R00959, EC 5.4.2.2). Catalysed by phosphoglucomutase: KIK02_00500, KIK02_23910.
